Pathway: beta-Lactam resistance - Ensifer sp. PDNC004
KEGG pathway enp01501
Organism: Ensifer sp. PDNC004 (Prokaryotes > Bacteria > Alphaproteobacteria > Ensifer)
Projected from a reference pathway through KEGG orthologs, so not all of it need apply to this organism.
Class: Human Diseases > Drug resistance: antimicrobial

## Interactions and regulation (reference wiring, genes placed by orthology)
* Key: -> activation, -| inhibition, => induced expression, =| repressed expression, --- binding, -+- dissociation, ..> indirect effect, -/- lost interaction, ... state change.
* UDPMurNAc(oyl-L-Ala-D-gamma-Glu-L-Lys-D-Ala-D-Ala) -| JVX98_05425 [ampR]
* JVX98_05425 [ampR] =| JVX98_19910 [ampC]
* nagZ/JVX98_02850 [nagZ] -| JVX98_05425 [ampR] (indirect effect)
* JVX98_19910 [ampC] -| beta-Lactam antibiotics

## Genes
* JVX98_02850: glycoside hydrolase family 3 protein [K01207; EC 3.2.1.52]
* nagZ (JVX98_14135): beta-N-acetylhexosaminidase [K01207; EC 3.2.1.52]
* JVX98_05425: LysR family transcriptional regulator [K17850]
* JVX98_19910: beta-lactamase [K01467; EC 3.5.2.6]
